FMN biosynthesis in Hylia prasina

Class: Cofactor biosynthesis. Proteins placed by automatic annotation (unreviewed entries).

Sub-pathway: FMN from riboflavin (ATP route)
Step 1 of 1: riboflavin kinase (EC 2.7.1.26). Genes: Rfk (HYLPRA_R03963, A0A7K5WV36)
  riboflavin + ATP = FMN + ADP + H(+) [RHEA:14357]
